MapMan bin: Phytohormone action > salicylic acid > transport
Species: Physcomitrium patens
Database: MapMan bin assignment (MapMan store resource 542)
Identifier: 11.8.4
Parent bin: Phytohormone action > salicylic acid
Child terms with annotated genes: Phytohormone action > salicylic acid > transport > salicylic acid transporter (EDS5) (5)

Phytohormone action > salicylic acid > transport > salicylic acid transporter (EDS5) (5):
- pp3c4_8080v3.1
- pp3c10_7340v3.1
- pp3c3_21140v3.1
- pp3c19_2790v3.1
- pp3c13_16630v3.1
